MapMan bin: Lipid metabolism > glycerolipid metabolism > phosphatidate homeostasis > diacylglycerol kinase activities
Species: Solanum tuberosum
Database: MapMan bin assignment (Mercator4 v7, UniTato)
Identifier: 5.2.1.4
Parent bin: Lipid metabolism > glycerolipid metabolism > phosphatidate homeostasis
Child terms with annotated genes: Lipid metabolism > glycerolipid metabolism > phosphatidate homeostasis > diacylglycerol kinase activities > diacylglycerol kinase *(DGK1/2) (3); Lipid metabolism > glycerolipid metabolism > phosphatidate homeostasis > diacylglycerol kinase activities > diacylglycerol kinase *(DGK3/4/7) (1); Lipid metabolism > glycerolipid metabolism > phosphatidate homeostasis > diacylglycerol kinase activities > diacylglycerol kinase *(DGK5) (4)

Lipid metabolism > glycerolipid metabolism > phosphatidate homeostasis > diacylglycerol kinase activities > diacylglycerol kinase *(DGK1/2) (3):
Soltu.DM.05G027140, Soltu.DM.12G013410, Soltu.DM.03G029480

Lipid metabolism > glycerolipid metabolism > phosphatidate homeostasis > diacylglycerol kinase activities > diacylglycerol kinase *(DGK3/4/7) (1):
- Soltu.DM.06G000390

Lipid metabolism > glycerolipid metabolism > phosphatidate homeostasis > diacylglycerol kinase activities > diacylglycerol kinase *(DGK5) (4):
Soltu.DM.07G019040, Soltu.DM.10G004550, Soltu.DM.10G004560, Soltu.DM.12G022300
